AMP biosynthesis via salvage pathway in Mycolicibacterium rhodesiae

Class: Purine metabolism. Proteins placed by automatic annotation (unreviewed entries).

Sub-pathway: AMP from ADP
Step 1 of 1: adenylate kinase (EC 2.7.4.3). Genes: adk (BST42_17730, A0A1X0IRN7)
  AMP + ATP = 2 ADP [RHEA:12973]

Sub-pathway: AMP from adenine
Step 1 of 1: adenine phosphoribosyltransferase (EC 2.4.2.7). Genes: apt (BST42_03560, A0A1X0J7I3)
  AMP + diphosphate = 5-phospho-alpha-D-ribose 1-diphosphate + adenine [RHEA:16609]
